# RNA biosynthesis > RNA polymerase III-dependent transcription > TFIIIf transcription factor heterodimer > large subunit

Organism: Ceratophyllum demersum
Source: MapMan bin assignment (PLAZA 5.0)

Genes assigned to this bin (2):
- CDE07G1576
- CDE06G2266

Identifier: 15.4.6.2
Parent bin: RNA biosynthesis > RNA polymerase III-dependent transcription > TFIIIf transcription factor heterodimer
